Organism: Arabidopsis thaliana
Source: MapMan bin assignment (PLAZA 5.0)

Symbiosis signalling pathway (17):
AT1G20640, AT1G64530, AT1G76350, AT2G17150, AT2G43500, AT3G13840, AT3G59580, AT4G08250, AT4G35270, AT4G38340, AT5G02940, AT5G43745, AT5G49960, LYK4, LYK5, NLP7, RAP2.11

MapMan bin: External stimuli response > symbiont
Identifier: 26.10
Parent bin: External stimuli response
Child terms with annotated genes: External stimuli response > symbiont > symbiosis signalling pathway (17)
